Proline biosynthesis in Cycloclasticus zancles 78-ME

Genome GCF_000442595.1 (Gammaproteobacteria); 3 of 4 orthologous groups present.

- ProB, Glutamate 5-kinase (COG0263; EC 2.7.2.11): CYCME_RS09925 (WP_020932925.1, 374 aa)
- ProA, Gamma-glutamyl phosphate reductase (COG0014; EC 1.2.1.41): CYCME_RS03925 (WP_015006465.1, 419 aa)
- ProC, Pyrroline-5-carboxylate reductase (COG0345; EC 1.5.1.2): CYCME_RS00385 (WP_020931791.1, 275 aa)
Not found in this genome: OCDMu (COG2423)
